# Cellular respiration > oxidative phosphorylation > NADH dehydrogenase complex > module P (proton translocation) > component ND5/NQO12

Organism: Carica papaya
Source: MapMan bin assignment (PLAZA 5.0)

Genes assigned to this bin (1):
- Cpa.g.sc900.3

Identifier: 2.4.1.3.6
Parent bin: Cellular respiration > oxidative phosphorylation > NADH dehydrogenase complex > module P (proton translocation)
